Pathway: Cornified envelope formation - Megalobrama amblycephala (Wuchang bream)
KEGG pathway mamb04382
Organism: Megalobrama amblycephala (Wuchang bream) (Eukaryotes > Animals > Fishes > Cypriniformes)
Derived from the reference map by orthology, which does not show that the pathway is active here.
Class: Organismal Systems > Development and regeneration

[Interactions and regulation (reference wiring, genes placed by orthology)]
* Ultra-long-chain omega-hydroxy fatty acid binds the complex of krt8 group (krt8, krt5, krt4, si:dkey-222f2.1, zgc:158846) + dsg2l/dsg2.1.

[Genes]
* sptlc1 (125255707): serine palmitoyltransferase 1 [K00654; EC 2.3.1.50]
* sptlc2a (125268518): serine palmitoyltransferase 2 [K00654; EC 2.3.1.50]
* sptlc3 (125277151): serine palmitoyltransferase 3 [K00654; EC 2.3.1.50]
* sptlc2b (125277804): LOW QUALITY PROTEIN: serine palmitoyltransferase 2b [K00654; EC 2.3.1.50]
* ugcg (125257789): ceramide glucosyltransferase [K00720; EC 2.4.1.80]
* gba1 (125243938): lysosomal acid glucosylceramidase [K01201; EC 3.2.1.45]
* furinb (125246722): furin (paired basic amino acid cleaving enzyme) b isoform X1 [K01349; EC 3.4.21.75]
* furina (125264432): furin (paired basic amino acid cleaving enzyme) a [K01349; EC 3.4.21.75]
* si:dkeyp-50d11.2 (125252746): calpain-1 catalytic subunit [K01367; EC 3.4.22.52]
* capn1b (125263730): calpain-1 catalytic subunit b [K01367; EC 3.4.22.52]
* capn1 (125265358): calpain-1 catalytic subunit [K01367; EC 3.4.22.52]
* 125269037: calpain-1 catalytic subunit-like isoform X1 [K01367; EC 3.4.22.52]
* si:ch211-202f3.3 (125269039): calpain-1 catalytic subunit [K01367; EC 3.4.22.52]
* capn1a (125276706): calpain 1, (mu/I) large subunit a [K01367; EC 3.4.22.52]
* blmh (125248304): bleomycin hydrolase [K01372; EC 3.4.22.40]
* padi2 (125273517): protein-arginine deiminase type-2 isoform X1 [K01481; EC 3.5.3.15]
* hal (125246811): histidine ammonia-lyase isoform X1 [K01745; EC 4.3.1.3]
* ppp2r1bb (125248530): serine/threonine-protein phosphatase 2A 65 kDa regulatory subunit A beta isoform [K03456]
* ppp2r1ba (125267946): protein phosphatase 2, regulatory subunit A, beta a [K03456]
* ppp2r2bb (125252128): protein phosphatase 2, regulatory subunit B, beta b isoform X1 [K04354]
* ppp2r2d (125255027): serine/threonine-protein phosphatase 2A 55 kDa regulatory subunit B delta isoform [K04354]
* ppp2r2ab (125257040): serine/threonine-protein phosphatase 2A 55 kDa regulatory subunit B alpha isoform [K04354]
* ppp2r2cb (125258924): serine/threonine-protein phosphatase 2A 55 kDa regulatory subunit B beta isoform [K04354]
* ppp2r2ba (125258929): serine/threonine-protein phosphatase 2A 55 kDa regulatory subunit B beta isoform isoform X1 [K04354]
* ppp2r2ca (125272502): protein phosphatase 2, regulatory subunit B, gamma a isoform X1 [K04354]
* ppp2r2aa (125280382): serine/threonine-protein phosphatase 2A 55 kDa regulatory subunit B alpha isoform [K04354]
* ppp2cab (125253086): serine/threonine-protein phosphatase 2A catalytic subunit alpha isoform [K04382; EC 3.1.3.16]
* ppp2cb (125256296): serine/threonine-protein phosphatase 2A catalytic subunit beta isoform [K04382; EC 3.1.3.16]
* ppp2caa (125258755): protein phosphatase 2 catalytic subunit alpha a [K04382; EC 3.1.3.16]
* kdsr (125251780): 3-ketodihydrosphingosine reductase [K04708; EC 1.1.1.102]
* tgm1l1 (125250731): protein-glutamine gamma-glutamyltransferase K [K05619; EC 2.3.2.13]
* tgm1l3 (125259744): protein-glutamine gamma-glutamyltransferase K [K05619; EC 2.3.2.13]
* 125259746: protein-glutamine gamma-glutamyltransferase K-like isoform X1 [K05619; EC 2.3.2.13]
* 125259747: protein-glutamine gamma-glutamyltransferase K-like [K05619; EC 2.3.2.13]
* 125259750: protein-glutamine gamma-glutamyltransferase K-like [K05619; EC 2.3.2.13]
* tgm1l4 (125260289): transglutaminase 1 like 4 [K05619; EC 2.3.2.13]
* tgm1 (125260515): protein-glutamine gamma-glutamyltransferase K [K05619; EC 2.3.2.13]
* 125260694: protein-glutamine gamma-glutamyltransferase K-like [K05619; EC 2.3.2.13]
* 125260802: protein-glutamine gamma-glutamyltransferase K-like [K05619; EC 2.3.2.13]
* tgm8 (125273406): protein-glutamine gamma-glutamyltransferase 2 [K05622; EC 2.3.2.13]
* tgm5l (125274082): transglutaminase 5, like [K05622; EC 2.3.2.13]
* abca12 (125270590): ATP-binding cassette, subfamily A (ABC1), member 12 [K05646]
* tjp1b (125247762): tight junction protein ZO-1 isoform X1 [K05701]
* tjp1a (125264727): tight junction protein ZO-1 isoform X1 [K05701]
* cldn12 (125243093): claudin-12 [K06087]
* cldn15lb (125248094): claudin 15-like b isoform X1 [K06087]
* cldnf (125248554): claudin f [K06087]
* 125248555: claudin-4-like [K06087]
* cldn8.2 (125248678): claudin-4 [K06087]
* cldn8.1 (125248682): claudin-8 [K06087]
* 125248702: claudin-8-like [K06087]
* 125248846: claudin-9 [K06087]
* cldnj (125248923): claudin j [K06087]
* 125249192: claudin-3-like [K06087]
* cldna (125249523): claudin a [K06087]
* 125249613: claudin-4-like [K06087]
* cldn1 (125250827): claudin-1 [K06087]
* cldn11a (125250926): claudin-11a [K06087]
* cldn18 (125251842): claudin-18 [K06087]
* 125252234: claudin-4-like [K06087]
* 125252236: claudin-4-like [K06087]
* 125253006: claudin-4-like [K06087]
* 125253007: claudin-4-like [K06087]
* cldn2 (125253559): claudin-2 [K06087]
* cldn3d (125253577): claudin 3d isoform X1 [K06087]
* cldn3c (125253578): claudin 3c [K06087]
* 125253579: claudin-like protein ZF-A89 [K06087]
* 125253580: claudin-4-like [K06087]
* cldn19 (125256151): claudin-19 isoform X1 [K06087]
* 125256307: claudin-34-like [K06087]
* 125256730: putative claudin-24 [K06087]
* cldnk (125257278): claudin k [K06087]
* cldn11b (125257665): claudin-11b [K06087]
* cldn23.2 (125258204): claudin-23 [K06087]
* cldn7b (125259942): claudin-7-B [K06087]
* cldn5b (125262383): claudin-5b [K06087]
* cldn15a (125265558): claudin-15a [K06087]
* cldn7a (125265594): claudin-7-A [K06087]
* cldn26 (125266120): putative claudin-24 [K06087]
* cldn15la (125266718): claudin 15-like a isoform X1 [K06087]
* cldn15b (125267996): claudin-15b isoform X1 [K06087]
* 125268402: claudin-20 [K06087]
* cldn10b (125269637): claudin-10 isoform X1 [K06087]
* cldn31 (125271679): claudin-4 [K06087]
* cldng (125272258): claudin-like protein ZF-A9 [K06087]
* cldn34a (125273955): claudin-34 [K06087]
* cldn10a (125274171): claudin-10a [K06087]
* cldn35 (125274655): claudin-4 [K06087]
* cldni (125276589): claudin i [K06087]
* 125277791: claudin-20 [K06087]
* 125278961: claudin-20-like [K06087]
* cldn5a (125280049): claudin 5a [K06087]
* oclnb (125266695): occludin [K06088]
* si:ch73-61d6.3 (125279777): occludin [K06088]
* col4a3 (125248526): collagen alpha-5(IV) chain [K06237]
* col4a4 (125248527): LOW QUALITY PROTEIN: collagen alpha-4(IV) chain [K06237]
* col4a5 (125265408): collagen alpha-5(IV) chain isoform X1 [K06237]
* col4a6 (125265409): collagen alpha-6(IV) chain [K06237]
* col4a2 (125269981): collagen alpha-2(IV) chain [K06237]
* col4a1 (125269982): collagen alpha-1(IV) chain [K06237]
* si:ch211-241e1.3 (125250160): laminin, alpha 3/5 [K06240]
* lama5 (125259563): laminin, alpha 3/5 [K06240]
* lamb3 (125263060): laminin, beta 3 [K06244]
* lamc2 (125251897): laminin, gamma 2 [K06246]
* itga6l (125259237): integrin alpha-6 isoform X1 [K06485]
* itga6a (125269793): integrin alpha-6 isoform X1 [K06485]
* itga6b (125272355): integrin alpha-6b isoform X1 [K06485]
* itgb4 (125279498): integrin beta-4 isoform X1 [K06525]
* dsg2l (125250471): desmoglein-2 [K07597]
* dsg2.1 (125279143): desmoglein-2.1 [K07597]
* col17a1a (125273135): collagen type XVII alpha [K07603]
* col17a1b (125276902): collagen type XVII alpha [K07603]
* krt15 (125256184): keratin, type I cytoskeletal 15 [K07604]
* 125256185: LOW QUALITY PROTEIN: keratin, type I cytoskeletal 15-like [K07604]
* krt98 (125256186): LOW QUALITY PROTEIN: keratin 98 [K07604]
* krt99 (125256491): keratin 99 [K07604]
* krt95 (125257014): keratin 95 [K07604]
* 125257124: keratin, type I cytoskeletal 19-like [K07604]
* si:ch211-243g18.2 (125257596): keratin, type I cytoskeletal 18 [K07604]
* krt18a.1 (125259874): keratin, type I cytoskeletal 18 [K07604]
* krt18a.2 (125259876): keratin, type I cytoskeletal 18 [K07604]
* 125261374: keratin, type I cytoskeletal 19-like [K07604]
* 125263679: keratin, type I cytoskeletal 19-like [K07604]
* krt1-c5 (125267594): keratin, type 1, gene c5 isoform X1 [K07604]
* krt18b (125273710): keratin, type I cytoskeletal 18b isoform X1 [K07604]
* krt1-19e (125275770): keratin type 1 c19e [K07604]
* krt91 (125275773): keratin 91 isoform X1 [K07604]
* 125275774: keratin, type I cytoskeletal 13-like [K07604]
* 125275777: keratin, type I cytoskeletal 13-like isoform X1 [K07604]
* 125275779: keratin, type I cytoskeletal 13-like [K07604]
* krt1-19d (125275780): keratin, type I cytoskeletal 13 [K07604]
* krt8 (125259898): LOW QUALITY PROTEIN: keratin, type II cytoskeletal 8 [K07605]
* krt5 (125260226): keratin, type II cytoskeletal 5 [K07605]
* si:dkey-222f2.1 (125263375): keratin, type II cytoskeletal 8 [K07605]
* krt4 (125273708): keratin, type II cytoskeletal 4 [K07605]
* zgc:158846 (125273709): keratin, type II cytoskeletal 8 [K07605]
* st14 (125249574): suppressor of tumorigenicity 14 protein homolog [K08670; EC 3.4.21.109]
* st14b (125252803): ST14 transmembrane serine protease matriptase b [K08670; EC 3.4.21.109]
* st14a (125253747): ST14 transmembrane serine protease matriptase a [K08670; EC 3.4.21.109]
* pcsk6 (125264471): proprotein convertase subtilisin/kexin type 6 [K08672; EC 3.4.21.-]
* ephx2 (125268326): LOW QUALITY PROTEIN: bifunctional epoxide hydrolase 2 [K08726; EC 3.3.2.10, 3.1.3.76]
* slc27a4 (125257718): solute carrier family 27 (fatty acid transporter), member 1/4 [K08745; EC 6.2.1.-]
* slc27a1a (125266996): solute carrier family 27 (fatty acid transporter), member 1/4 [K08745; EC 6.2.1.-]
* slc27a1b (125271100): solute carrier family 27 (fatty acid transporter), member 1/4 [K08745; EC 6.2.1.-]
* jupa (125256488): junction plakoglobin a [K10056]
* jupb (125275766): junction plakoglobin [K10056]
* elovl1a (125251666): elongation of very long chain fatty acids protein 1a [K10247; EC 2.3.1.199]
* elovl1b (125276045): elongation of very long chain fatty acids protein 1b isoform X1 [K10247; EC 2.3.1.199]
* elovl4a (125243429): elongation of very long chain fatty acids protein 4a [K10249; EC 2.3.1.199]
* elovl8a (125251320): ELOVL fatty acid elongase 8a [K10249; EC 2.3.1.199]
* elovl4b (125259753): elongation of very long chain fatty acids protein 4b [K10249; EC 2.3.1.199]
* elovl8b (125279759): ELOVL fatty acid elongase 8b [K10249; EC 2.3.1.199]
* dspa (125250289): LOW QUALITY PROTEIN: desmoplakin [K10381]
* wu:fi04e12 (125278578): desmoplakin isoform X1 [K10381]
* dst (125277491): dystonin isoform X1 [K10382]
* evplb (125273953): envoplakin [K10383]
* ppl (125271702): periplakin [K10386]
* pkp1a (125260257): LOW QUALITY PROTEIN: plakophilin-1 [K10387]
* pkp1b (125273331): plakophilin-1 isoform X1 [K10387]
* plecb (125244128): plectin isoform X1 [K10388]
* pleca (125275449): plectin a isoform X1 [K10388]
* ppp2r3a (125250776): serine/threonine-protein phosphatase 2A regulatory subunit B'' subunit alpha isoform X1 [K11583]
* ppp2r3c (125268573): serine/threonine-protein phosphatase 2A regulatory subunit B'' subunit gamma [K11583]
* ppp2r3b (125270150): serine/threonine-protein phosphatase 2A regulatory subunit B'' subunit beta isoform X1 [K11583]
* ppp2r5b (125264571): serine/threonine-protein phosphatase 2A 56 kDa regulatory subunit beta isoform [K11584]
* ppp2r5ca (125269203): serine/threonine-protein phosphatase 2A 56 kDa regulatory subunit gamma isoform isoform X1 [K11584]
* ppp2r5eb (125277321): protein phosphatase 2, regulatory subunit B', epsilon isoform X1 [K11584]
* ppp2r5ea (125277759): protein phosphatase 2, regulatory subunit B', epsilon [K11584]
* ppp2r5cb (125278606): protein phosphatase 2, regulatory subunit B', gamma b isoform X1 [K11584]
* ppp2r5a (125278981): serine/threonine-protein phosphatase 2A 56 kDa regulatory subunit alpha isoform [K11584]
* pkp2 (125244535): plakophilin-2 [K12642]
* abhd5a (125243417): 1-acylglycerol-3-phosphate O-acyltransferase ABHD5 isoform X1 [K13699; EC 2.3.1.51]
* abhd5b (125275362): 1-acylglycerol-3-phosphate O-acyltransferase ABHD5 [K13699; EC 2.3.1.51]
* col7a1 (125273743): collagen type VII alpha [K16628]
* gba2 (125264547): non-lysosomal glucosylceramidase [K17108; EC 3.2.1.45]
* 125243341: protein S100-A10 [K17274]
* s100a10b (125243892): protein S100-A10 [K17274]
* s100a10a (125275529): protein S100-A10 [K17274]
* si:dkey-17e16.9 (125253227): hydroperoxide isomerase ALOXE3 [K18684; EC 4.2.1.152, 5.4.4.7]
* s100a1 (125243734): protein S100-A1 [K23758]
* s100s (125275721): protein S100-A1 [K23758]
* s100a11 (125275722): protein S100-A11/13 [K23765]
* si:ch211-105c13.3 (125243885): protein S100-A16 [K23768]
* s100u (125275720): protein S100-A16 [K23768]
* cers3b (125254131): ceramide synthase 2 [K24622; EC 2.3.1.297, 2.3.1.298]
* cers3a (125264462): ceramide synthase 2 [K24622; EC 2.3.1.297, 2.3.1.298]
* 125256809: kazrin [K28344]
* kazna (125279896): kazrin [K28344]
* pkp3a (125247334): plakophilin 3 [K28841]
* pkp3b (125264765): plakophilin 3 [K28841]
